MapMan bin: RNA biosynthesis > RNA polymerase II-dependent transcription > RNA polymerase-II assembly and nuclear import
Species: Fragaria vesca
Database: MapMan bin assignment (PLAZA 5.0)
Identifier: 15.3.1
Parent bin: RNA biosynthesis > RNA polymerase II-dependent transcription
Child terms with annotated genes: RNA biosynthesis > RNA polymerase II-dependent transcription > RNA polymerase-II assembly and nuclear import > assembly factor (RPAP3) (1); RNA biosynthesis > RNA polymerase II-dependent transcription > RNA polymerase-II assembly and nuclear import > nuclear import factor (RIMA) (1); RNA biosynthesis > RNA polymerase II-dependent transcription > RNA polymerase-II assembly and nuclear import > nuclear import factor (GPN1/QQT2) (1); RNA biosynthesis > RNA polymerase II-dependent transcription > RNA polymerase-II assembly and nuclear import > nuclear import factor (GPN2/QQT1) (1); RNA biosynthesis > RNA polymerase II-dependent transcription > RNA polymerase-II assembly and nuclear import > nuclear import factor (GPN3) (1)

RNA biosynthesis > RNA polymerase II-dependent transcription > RNA polymerase-II assembly and nuclear import > assembly factor (RPAP3) (1):
- FvH4_6g07471

RNA biosynthesis > RNA polymerase II-dependent transcription > RNA polymerase-II assembly and nuclear import > nuclear import factor (RIMA) (1):
FvH4_6g08180

RNA biosynthesis > RNA polymerase II-dependent transcription > RNA polymerase-II assembly and nuclear import > nuclear import factor (GPN1/QQT2) (1):
- FvH4_4g12660

RNA biosynthesis > RNA polymerase II-dependent transcription > RNA polymerase-II assembly and nuclear import > nuclear import factor (GPN2/QQT1) (1):
FvH4_2g33040

RNA biosynthesis > RNA polymerase II-dependent transcription > RNA polymerase-II assembly and nuclear import > nuclear import factor (GPN3) (1):
FvH4_6g37261
